Clusters of the STRING functional association network
Organism: Microstroma glucosiphilum

Tetratricopeptide repeat, and Hsp90 protein binding: BCV69DRAFT_285170, BCV69DRAFT_283942, BCV69DRAFT_289913, BCV69DRAFT_289403, BCV69DRAFT_310456
FKBP-type peptidyl-prolyl cis-trans isomerase, and tRNA-splicing endonuclease: BCV69DRAFT_71933, BCV69DRAFT_234549, BCV69DRAFT_289867, BCV69DRAFT_281445, BCV69DRAFT_279544
Protein Sgt1-like, and Plant-pathogen interaction: BCV69DRAFT_262249, BCV69DRAFT_300804, BCV69DRAFT_247738, BCV69DRAFT_282933, BCV69DRAFT_298405, BCV69DRAFT_280100
Chaperonin-mediated protein folding: BCV69DRAFT_314771, BCV69DRAFT_285325, BCV69DRAFT_301405, BCV69DRAFT_253025, BCV69DRAFT_31690, BCV69DRAFT_300173, BCV69DRAFT_312949, BCV69DRAFT_283362, BCV69DRAFT_297459, BCV69DRAFT_297794, BCV69DRAFT_281178, BCV69DRAFT_257255, BCV69DRAFT_298321, BCV69DRAFT_245298, BCV69DRAFT_280550, BCV69DRAFT_254636, BCV69DRAFT_279809, BCV69DRAFT_279873, BCV69DRAFT_243331
Chaperonin-containing T-complex, and Phosducin: BCV69DRAFT_285325, BCV69DRAFT_301405, BCV69DRAFT_253025, BCV69DRAFT_312949, BCV69DRAFT_283362, BCV69DRAFT_297794, BCV69DRAFT_281178, BCV69DRAFT_257255, BCV69DRAFT_254636, BCV69DRAFT_279809, BCV69DRAFT_279873
Chaperonin-containing T-complex: BCV69DRAFT_285325, BCV69DRAFT_312949, BCV69DRAFT_283362, BCV69DRAFT_281178, BCV69DRAFT_257255, BCV69DRAFT_279873
Prefoldin: BCV69DRAFT_300173, BCV69DRAFT_297459, BCV69DRAFT_245298, BCV69DRAFT_280550, BCV69DRAFT_243331
Mixed, incl. TRAMP complex, and Transcription termination site sequence-specific DNA binding: BCV69DRAFT_252875, BCV69DRAFT_314405, BCV69DRAFT_294242, BCV69DRAFT_294132, BCV69DRAFT_161659, BCV69DRAFT_282705, BCV69DRAFT_281427, BCV69DRAFT_295804, BCV69DRAFT_243142, BCV69DRAFT_256807, BCV69DRAFT_296289
TRAMP complex, and Regulation of cytoplasmic translation: BCV69DRAFT_252875, BCV69DRAFT_294132, BCV69DRAFT_161659, BCV69DRAFT_281427, BCV69DRAFT_295804, BCV69DRAFT_256807
Mixed, incl. Strictosidine synthase activity, and tRNA 3-terminal CCA addition: BCV69DRAFT_123051, BCV69DRAFT_313858, BCV69DRAFT_295228, BCV69DRAFT_283852, BCV69DRAFT_283180, BCV69DRAFT_282684, BCV69DRAFT_161737, BCV69DRAFT_280528, BCV69DRAFT_236707, BCV69DRAFT_172382, BCV69DRAFT_297374
Strictosidine synthase activity, and Exonuclease domain in DNA-polymerase alpha and epsilon chain, ribonuclease T and other exonucleases: BCV69DRAFT_313858, BCV69DRAFT_283180, BCV69DRAFT_161737, BCV69DRAFT_280528, BCV69DRAFT_172382, BCV69DRAFT_297374
Spliceosomal snRNP complex, and mRNA cis splicing, via spliceosome: BCV69DRAFT_285084, BCV69DRAFT_285316, BCV69DRAFT_285068, BCV69DRAFT_273855, BCV69DRAFT_251495, BCV69DRAFT_284466, BCV69DRAFT_284553, BCV69DRAFT_313758, BCV69DRAFT_284274, BCV69DRAFT_262261, LSM3, BCV69DRAFT_288027, BCV69DRAFT_277927, BCV69DRAFT_283716, BCV69DRAFT_313692, BCV69DRAFT_284208, BCV69DRAFT_261231, BCV69DRAFT_36483, BCV69DRAFT_290150, BCV69DRAFT_270734, BCV69DRAFT_312461, BCV69DRAFT_311975, BCV69DRAFT_290217, BCV69DRAFT_282952, BCV69DRAFT_282315, BCV69DRAFT_282274, BCV69DRAFT_232723, BCV69DRAFT_311049, BCV69DRAFT_281345, LSM5, BCV69DRAFT_281251, BCV69DRAFT_280778, BCV69DRAFT_280565, BCV69DRAFT_116088, BCV69DRAFT_281048, BCV69DRAFT_297924, BCV69DRAFT_296132, BCV69DRAFT_254740, BCV69DRAFT_279567, BCV69DRAFT_302620, BCV69DRAFT_309583, BCV69DRAFT_280327, BCV69DRAFT_254991, BCV69DRAFT_280860, LSM4, BCV69DRAFT_1242, BCV69DRAFT_280046, BCV69DRAFT_296528, BCV69DRAFT_309589, BCV69DRAFT_279828, BCV69DRAFT_21044
Spliceosomal snRNP complex: BCV69DRAFT_285084, BCV69DRAFT_285316, BCV69DRAFT_285068, BCV69DRAFT_273855, BCV69DRAFT_251495, BCV69DRAFT_284466, BCV69DRAFT_284553, BCV69DRAFT_313758, BCV69DRAFT_284274, BCV69DRAFT_262261, LSM3, BCV69DRAFT_288027, BCV69DRAFT_283716, BCV69DRAFT_313692, BCV69DRAFT_284208, BCV69DRAFT_261231, BCV69DRAFT_36483, BCV69DRAFT_290150, BCV69DRAFT_270734, BCV69DRAFT_290217, BCV69DRAFT_282952, BCV69DRAFT_282315, BCV69DRAFT_282274, BCV69DRAFT_232723, LSM5, BCV69DRAFT_281251, BCV69DRAFT_280565, BCV69DRAFT_116088, BCV69DRAFT_281048, BCV69DRAFT_297924, BCV69DRAFT_296132, BCV69DRAFT_254740, BCV69DRAFT_279567, BCV69DRAFT_302620, BCV69DRAFT_309583, BCV69DRAFT_280327, BCV69DRAFT_254991, BCV69DRAFT_280860, LSM4, BCV69DRAFT_1242, BCV69DRAFT_309589, BCV69DRAFT_279828, BCV69DRAFT_21044
U2 snRNP, and U1 snRNA binding: BCV69DRAFT_273855, BCV69DRAFT_251495, BCV69DRAFT_284466, BCV69DRAFT_313758, BCV69DRAFT_284274, BCV69DRAFT_262261, BCV69DRAFT_288027, BCV69DRAFT_283716, BCV69DRAFT_313692, BCV69DRAFT_290150, BCV69DRAFT_282952, BCV69DRAFT_282315, BCV69DRAFT_282274, BCV69DRAFT_232723, BCV69DRAFT_281251, BCV69DRAFT_116088, BCV69DRAFT_281048, BCV69DRAFT_279567, BCV69DRAFT_309583, BCV69DRAFT_280327, BCV69DRAFT_280860, BCV69DRAFT_21044
Mixed, incl. RMTs methylate histone arginines, and SWIB domain: BCV69DRAFT_284423, BCV69DRAFT_40059, BCV69DRAFT_283541, BCV69DRAFT_283634, BCV69DRAFT_283790, BCV69DRAFT_283499, BCV69DRAFT_180995, BCV69DRAFT_282966, BCV69DRAFT_293079, BCV69DRAFT_281333, BCV69DRAFT_249077, BCV69DRAFT_246266, BCV69DRAFT_245147, BCV69DRAFT_292353, BCV69DRAFT_3151, BCV69DRAFT_292545
U1 snRNP, and U2 snRNA binding: BCV69DRAFT_273855, BCV69DRAFT_251495, BCV69DRAFT_284466, BCV69DRAFT_313758, BCV69DRAFT_284274, BCV69DRAFT_282274, BCV69DRAFT_232723, BCV69DRAFT_281048, BCV69DRAFT_279567, BCV69DRAFT_280327, BCV69DRAFT_280860
SLBP independent Processing of Histone Pre-mRNAs, and Like-Sm (LSM) domain containing protein, LSm4/SmD1/SmD3: BCV69DRAFT_284274, BCV69DRAFT_282274, BCV69DRAFT_232723, BCV69DRAFT_281048, BCV69DRAFT_280327, BCV69DRAFT_280860
U2 snRNP: BCV69DRAFT_288027, BCV69DRAFT_283716, BCV69DRAFT_313692, BCV69DRAFT_282952, BCV69DRAFT_282315, BCV69DRAFT_116088, BCV69DRAFT_309583
RMTs methylate histone arginines, and RSC-type complex: BCV69DRAFT_283541, BCV69DRAFT_283634, BCV69DRAFT_283499, BCV69DRAFT_282966, BCV69DRAFT_293079, BCV69DRAFT_281333, BCV69DRAFT_249077, BCV69DRAFT_246266, BCV69DRAFT_292353, BCV69DRAFT_3151, BCV69DRAFT_292545
U4/U6 x U5 tri-snRNP complex: BCV69DRAFT_285084, BCV69DRAFT_285316, BCV69DRAFT_285068, BCV69DRAFT_284553, LSM3, BCV69DRAFT_284208, BCV69DRAFT_261231, BCV69DRAFT_36483, BCV69DRAFT_270734, BCV69DRAFT_290217, LSM5, BCV69DRAFT_280565, BCV69DRAFT_297924, BCV69DRAFT_296132, BCV69DRAFT_254740, BCV69DRAFT_302620, BCV69DRAFT_254991, LSM4, BCV69DRAFT_1242, BCV69DRAFT_309589
Mixed, incl. Spliceosomal tri-snRNP complex assembly, and PRP4-like superfamily: BCV69DRAFT_285084, BCV69DRAFT_285068, BCV69DRAFT_284553, BCV69DRAFT_36483, BCV69DRAFT_270734, BCV69DRAFT_290217, BCV69DRAFT_280565, BCV69DRAFT_254740, BCV69DRAFT_254991, BCV69DRAFT_309589
U5 snRNA binding, and Pre-mRNA-splicing factor Syf1-like: BCV69DRAFT_285068, BCV69DRAFT_284553, BCV69DRAFT_36483, BCV69DRAFT_254740, BCV69DRAFT_254991
RSC-type complex, and SNF5/SMARCB1/INI1: BCV69DRAFT_283499, BCV69DRAFT_293079, BCV69DRAFT_249077, BCV69DRAFT_246266, BCV69DRAFT_292545
Lsm1-7-Pat1 complex: BCV69DRAFT_285316, LSM3, LSM5, BCV69DRAFT_297924, LSM4
Mixed, incl. FF domain, and Zinc finger, double-stranded RNA binding: BCV69DRAFT_312461, BCV69DRAFT_311975, BCV69DRAFT_311049, BCV69DRAFT_281345, BCV69DRAFT_280046
Spliceosomal complex: BCV69DRAFT_274026, BCV69DRAFT_285130, BCV69DRAFT_287974, BCV69DRAFT_288043, BCV69DRAFT_218915, BCV69DRAFT_271415, BCV69DRAFT_312843, BCV69DRAFT_287597, BCV69DRAFT_270932, BCV69DRAFT_293750, BCV69DRAFT_242424, BCV69DRAFT_287580, BCV69DRAFT_287230, BCV69DRAFT_258934, BCV69DRAFT_268408, BCV69DRAFT_281849, BCV69DRAFT_293203, BCV69DRAFT_268792, BCV69DRAFT_282084, BCV69DRAFT_171610, BCV69DRAFT_281141, BCV69DRAFT_280281, BCV69DRAFT_158263, BCV69DRAFT_296631, BCV69DRAFT_280637, BCV69DRAFT_280653, BCV69DRAFT_281026, BCV69DRAFT_296078, BCV69DRAFT_245868, BCV69DRAFT_281664, BCV69DRAFT_286276, BCV69DRAFT_291775, BCV69DRAFT_22031, BCV69DRAFT_279796, BCV69DRAFT_280147, BCV69DRAFT_279513
Mixed, incl. Prp19 complex, and Spliceosomal conformational changes to generate catalytic conformation: BCV69DRAFT_274026, BCV69DRAFT_285130, BCV69DRAFT_287974, BCV69DRAFT_288043, BCV69DRAFT_218915, BCV69DRAFT_271415, BCV69DRAFT_287597, BCV69DRAFT_270932, BCV69DRAFT_293750, BCV69DRAFT_242424, BCV69DRAFT_287580, BCV69DRAFT_258934, BCV69DRAFT_268408, BCV69DRAFT_281849, BCV69DRAFT_293203, BCV69DRAFT_282084, BCV69DRAFT_171610, BCV69DRAFT_281141, BCV69DRAFT_280281, BCV69DRAFT_296631, BCV69DRAFT_280637, BCV69DRAFT_280653, BCV69DRAFT_281026, BCV69DRAFT_296078, BCV69DRAFT_245868, BCV69DRAFT_281664, BCV69DRAFT_286276, BCV69DRAFT_291775, BCV69DRAFT_280147, BCV69DRAFT_279513
Mixed, incl. Prp19 complex, and Spliceosomal conformational changes to generate catalytic conformation: BCV69DRAFT_274026, BCV69DRAFT_285130, BCV69DRAFT_287974, BCV69DRAFT_288043, BCV69DRAFT_271415, BCV69DRAFT_287597, BCV69DRAFT_270932, BCV69DRAFT_293750, BCV69DRAFT_242424, BCV69DRAFT_287580, BCV69DRAFT_258934, BCV69DRAFT_281849, BCV69DRAFT_293203, BCV69DRAFT_282084, BCV69DRAFT_281141, BCV69DRAFT_280281, BCV69DRAFT_296631, BCV69DRAFT_280637, BCV69DRAFT_245868, BCV69DRAFT_281664, BCV69DRAFT_286276, BCV69DRAFT_280147, BCV69DRAFT_279513
Prp19 complex, and Generation of catalytic spliceosome for second transesterification step: BCV69DRAFT_274026, BCV69DRAFT_285130, BCV69DRAFT_287974, BCV69DRAFT_288043, BCV69DRAFT_271415, BCV69DRAFT_287597, BCV69DRAFT_270932, BCV69DRAFT_293750, BCV69DRAFT_242424, BCV69DRAFT_281849, BCV69DRAFT_293203, BCV69DRAFT_281141, BCV69DRAFT_280281, BCV69DRAFT_280637, BCV69DRAFT_281664, BCV69DRAFT_286276, BCV69DRAFT_280147
Prp19 complex, and Transcriptional activity of SMAD2/SMAD3:SMAD4 heterotrimer: BCV69DRAFT_274026, BCV69DRAFT_285130, BCV69DRAFT_288043, BCV69DRAFT_271415, BCV69DRAFT_293750, BCV69DRAFT_242424, BCV69DRAFT_281849, BCV69DRAFT_293203, BCV69DRAFT_281141, BCV69DRAFT_280281, BCV69DRAFT_280637, BCV69DRAFT_281664
Prp19 complex: BCV69DRAFT_285130, BCV69DRAFT_288043, BCV69DRAFT_293750, BCV69DRAFT_281141, BCV69DRAFT_280637
Generation of catalytic spliceosome for second transesterification step, and U2-type spliceosomal complex: BCV69DRAFT_287974, BCV69DRAFT_287597, BCV69DRAFT_270932, BCV69DRAFT_286276, BCV69DRAFT_280147
Mixed, incl. RES complex, and snoRNA splicing: BCV69DRAFT_287580, BCV69DRAFT_258934, BCV69DRAFT_282084, BCV69DRAFT_296631, BCV69DRAFT_245868, BCV69DRAFT_279513
SWI/SNF complex, and SNF5/SMARCB1/INI1: BCV69DRAFT_283541, BCV69DRAFT_282966, BCV69DRAFT_281333, BCV69DRAFT_292353, BCV69DRAFT_3151
DEx/H-box helicases activate type I IFN and inflammatory cytokines production, and U2-type post-mRNA release spliceosomal complex: BCV69DRAFT_315206, BCV69DRAFT_277947, BCV69DRAFT_290017, BCV69DRAFT_281903, BCV69DRAFT_280514, BCV69DRAFT_266914, BCV69DRAFT_266915
Mixed, incl. SWAP/Surp, and Tudor domain: BCV69DRAFT_273577, BCV69DRAFT_314243, BCV69DRAFT_206776, BCV69DRAFT_282455, BCV69DRAFT_281705
Mixed, incl. Regulation of mRNA processing, and mRNA splice site selection: BCV69DRAFT_295539, BCV69DRAFT_218353, BCV69DRAFT_299836, BCV69DRAFT_294165, BCV69DRAFT_307326, BCV69DRAFT_277235, BCV69DRAFT_248985, BCV69DRAFT_237287, BCV69DRAFT_298024, BCV69DRAFT_97696, BCV69DRAFT_275839, BCV69DRAFT_265051, BCV69DRAFT_310784
U1 snRNP, and U2AF complex: BCV69DRAFT_299836, BCV69DRAFT_277235, BCV69DRAFT_237287, BCV69DRAFT_275839, BCV69DRAFT_265051, BCV69DRAFT_310784
Regulation of mRNA processing, and U1 snRNP binding: BCV69DRAFT_295539, BCV69DRAFT_307326, BCV69DRAFT_248985, BCV69DRAFT_298024, BCV69DRAFT_97696
RNA Polymerase II Transcription Termination, and mRNA surveillance pathway: BCV69DRAFT_288534, BCV69DRAFT_295407, BCV69DRAFT_252441, BCV69DRAFT_300956, BCV69DRAFT_64705, BCV69DRAFT_300615, BCV69DRAFT_313974, BCV69DRAFT_300007, BCV69DRAFT_283204, BCV69DRAFT_249756, BCV69DRAFT_312893, BCV69DRAFT_282403, BCV69DRAFT_236412, BCV69DRAFT_298378, BCV69DRAFT_282089, BCV69DRAFT_282622, BCV69DRAFT_293948, BCV69DRAFT_297441, BCV69DRAFT_236399, BCV69DRAFT_312050, BCV69DRAFT_281510, BCV69DRAFT_232501, BCV69DRAFT_99142, BCV69DRAFT_180132, BCV69DRAFT_298826, BCV69DRAFT_248327, BCV69DRAFT_246023, BCV69DRAFT_292592, BCV69DRAFT_280707, BCV69DRAFT_291802, BCV69DRAFT_11867, BCV69DRAFT_296268, BCV69DRAFT_279587, BCV69DRAFT_279956, BCV69DRAFT_296079, BCV69DRAFT_114192
